Protein glycosylation in Chinchilla lanigera

Class: Protein modification. Proteins placed by automatic annotation (unreviewed entries).

Member: alpha-1,3-mannosyl-glycoprotein 2-beta-N-acetylglucosaminyltransferase (EC 2.4.1.101). Genes: MGAT1 (A0A8C2UUP7)
  N(4)-(alpha-D-Man-(1->3)-[alpha-D-Man-(1->3)-[alpha-D-Man-(1->6)]-alpha-D-Man-(1->6)]-beta-D-Man-(1->4)-beta-D-GlcNAc-(1->4)-beta-D-GlcNAc)-L-asparaginyl-[protein] (N-glucan mannose isomer 5A1,2) + UDP-N-acetyl-alpha-D-glucosamine = N(4)-{beta-D-GlcNAc-(1->2)-alpha-D-Man-(1->3)-[alpha-D-Man-(1->3)-[alpha-D-Man-(1->6)]-alpha-D-Man-(1->6)]-beta-D-Man-(1->4)-beta-D-GlcNAc-(1->4)-beta-D-GlcNAc}-L-asparaginyl-[protein] + UDP + H(+) [RHEA:11456]
Member: alpha-1,6-mannosyl-glycoprotein 2-beta-N-acetylglucosaminyltransferase (EC 2.4.1.143). Genes: MGAT2 (A0A8C2W6X9)
  an N(4)-{beta-D-GlcNAc-(1->2)-alpha-D-Man-(1->3)-[alpha-D-Man-(1->6)]-beta-D-Man-(1->4)-beta-D-GlcNAc-(1->4)-beta-D-GlcNAc}-L-asparaginyl-[protein] + UDP-N-acetyl-alpha-D-glucosamine = N(4)-{beta-D-GlcNAc-(1->2)-alpha-D-Man-(1->3)-[beta-D-GlcNAc-(1->2)-alpha-D-Man-(1->6)]-beta-D-Man-(1->4)-beta-D-GlcNAc-(1->4)-beta-D-GlcNAc}-L-asparaginyl-[protein] + UDP + H(+) [RHEA:12941]
Member: glycoprotein 6-alpha-L-fucosyltransferase (EC 2.4.1.68). Genes: FUT8 (A0A8C2YKE5)
  N(4)-{beta-D-GlcNAc-(1->2)-alpha-D-Man-(1->3)-[beta-D-GlcNAc-(1->2)-alpha-D-Man-(1->6)]-beta-D-Man-(1->4)-beta-D-GlcNAc-(1->4)-beta-D-GlcNAc}-L-asparaginyl-[protein] + GDP-beta-L-fucose = an N(4)-{beta-D-GlcNAc-(1->2)-alpha-D-Man-(1->3)-[beta-D-GlcNAc-(1->2)-alpha-D-Man-(1->6)]-beta-D-Man-(1->4)-beta-D-GlcNAc-(1->4)-[alpha-L-Fuc-(1->6)]-beta-D-GlcNAc}-L-asparaginyl-[protein] + GDP + H(+) [RHEA:12985]
Member: UDP-N-acetylglucosamine--dolichyl-phosphate N-acetylglucosaminephosphotransferase (EC 2.7.8.15). Genes: DPAGT1 (A0A8C2W353)
  a di-trans,poly-cis-dolichyl phosphate + UDP-N-acetyl-alpha-D-glucosamine = an N-acetyl-alpha-D-glucosaminyl-diphospho-di-trans,poly-cis-dolichol + UMP [RHEA:13289]
Member: dolichyldiphosphatase (EC 3.6.1.43). Genes: DOLPP1 (A0A8C2UMC1)
  a di-trans,poly-cis-dolichyl diphosphate + H2O = a di-trans,poly-cis-dolichyl phosphate + phosphate + H(+) [RHEA:14385]
Member: xylosylprotein 4-beta-galactosyltransferase (EC 2.4.1.133). Genes: B4GALT7 (A0A8C2VUU1)
  3-O-(beta-D-xylosyl)-L-seryl-[protein] + UDP-alpha-D-galactose = 3-O-(beta-D-galactosyl-(1->4)-beta-D-xylosyl)-L-seryl-[protein] + UDP + H(+) [RHEA:15297]
Member: N-acetylgalactosaminide beta-1,3-galactosyltransferase (EC 2.4.1.122). Genes: C1GALT1 (A0A8C2UR51)
  an N-acetyl-alpha-D-galactosaminyl derivative + UDP-alpha-D-galactose = a beta-D-galactosyl-(1->3)-N-acetyl-alpha-D-galactosaminyl derivative + UDP + H(+) [RHEA:15621]
  a 3-O-[N-acetyl-alpha-D-galactosaminyl]-L-seryl-[protein] + UDP-alpha-D-galactose = a 3-O-[beta-D-galactosyl-(1->3)-N-acetyl-alpha-D-galactosaminyl]-L-seryl-[protein] + UDP + H(+) [RHEA:56200]
  a 3-O-[N-acetyl-alpha-D-galactosaminyl]-L-threonyl-[protein] + UDP-alpha-D-galactose = a 3-O-[beta-D-galactosyl-(1->3)-N-acetyl-alpha-D-galactosaminyl]-L-threonyl-[protein] + UDP + H(+) [RHEA:56196]
Member: alpha-1,6-mannosyl-glycoprotein 6-beta-N-acetylglucosaminyltransferase (EC 2.4.1.155). Genes: MGAT5 (A0A8C2URM0), MGAT5B (A0A8C2VTK7)
  N(4)-{beta-D-GlcNAc-(1->2)-[beta-D-GlcNAc-(1->4)]-alpha-D-Man-(1->3)-[beta-D-GlcNAc-(1->2)-alpha-D-Man-(1->6)]-beta-D-Man-(1->4)-beta-D-GlcNAc-(1->4)-beta-D-GlcNAc}-L-asparaginyl-[protein] + UDP-N-acetyl-alpha-D-glucosamine = N(4)-{beta-D-GlcNAc-(1->2)-[beta-D-GlcNAc-(1->4)]-alpha-D-Man-(1->3)-[beta-D-GlcNAc-(1->2)-[beta-D-GlcNAc-(1->6)]-alpha-D-Man-(1->6)]-beta-D-Man-(1->4)-beta-D-GlcNAc-(1->4)-beta-D-GlcNAc}-L-asparaginyl-[protein] + UDP + H(+) [RHEA:16921]
Member: dolichyl-phosphate-mannose--protein mannosyltransferase (EC 2.4.1.109). Genes: POMT2 (A0A8C2V9N5)
  a di-trans,poly-cis-dolichyl beta-D-mannosyl phosphate + L-seryl-[protein] = 3-O-(alpha-D-mannosyl)-L-seryl-[protein] + a di-trans,poly-cis-dolichyl phosphate + H(+) [RHEA:17377]
  a di-trans,poly-cis-dolichyl beta-D-mannosyl phosphate + L-threonyl-[protein] = 3-O-(alpha-D-mannosyl)-L-threonyl-[protein] + a di-trans,poly-cis-dolichyl phosphate + H(+) [RHEA:53396]
Member: N-acetyllactosamine synthase (EC 2.4.1.90). Genes: B4GALT2 (A0A8C2UUN6), B4GALT1 (A0A8C2VKM8), B4GALT4 (A0A8C2VSU9)
  N-acetyl-D-glucosamine + UDP-alpha-D-galactose = beta-D-galactosyl-(1->4)-N-acetyl-D-glucosamine + UDP + H(+) [RHEA:17745]
Member: N-acetyllactosamine synthase (EC 2.4.1.90); neolactotriaosylceramide beta-1,4-galactosyltransferase (EC 2.4.1.275); beta-N-acetylglucosaminylglycopeptide beta-1,4-galactosyltransferase (EC 2.4.1.38). Genes: B4GALT3 (A0A8C2W1R4)
  N-acetyl-D-glucosamine + UDP-alpha-D-galactose = beta-D-galactosyl-(1->4)-N-acetyl-D-glucosamine + UDP + H(+) [RHEA:17745]
  a beta-D-GlcNAc-(1->3)-beta-D-Gal-(1->4)-beta-D-Glc-(1<->1)-Cer(d18:1(4E)) + UDP-alpha-D-galactose = a neolactoside nLc4Cer(d18:1(4E)) + UDP + H(+) [RHEA:31499]
  an N-acetyl-beta-D-glucosaminyl derivative + UDP-alpha-D-galactose = a beta-D-galactosyl-(1->4)-N-acetyl-beta-D-glucosaminyl derivative + UDP + H(+) [RHEA:22932]
  a neolactoside IV(3)-beta-GlcNAc-nLc4Cer + UDP-alpha-D-galactose = a neolactoside nLc6Cer + UDP + H(+) [RHEA:62548]
  a beta-D-glucosylceramide + UDP-alpha-D-galactose = a beta-D-galactosyl-(1->4)-beta-D-glucosyl-(1<->1)-ceramide + UDP + H(+) [RHEA:62552]
Member: N-acetylglucosaminyl-proteoglycan 4-beta-glucuronosyltransferase (EC 2.4.1.225). Genes: EXT1 (A0A8C2V716)
  3-O-{alpha-D-GlcNAc-[(1->4)-beta-D-GlcA-(1->4)-alpha-D-GlcNAc](n)-(1->4)-beta-D-GlcA-(1->3)-beta-D-Gal-(1->3)-beta-D-Gal-(1->4)-beta-D-Xyl}-L-seryl-[protein] + UDP-alpha-D-glucuronate = 3-O-{[(1->4)-beta-D-GlcA-(1->4)-alpha-D-GlcNAc](n+1)-(1->4)-beta-D-GlcA-(1->3)-beta-D-Gal-(1->3)-beta-D-Gal-(1->4)-beta-D-Xyl}-L-seryl-[protein] + UDP + H(+) [RHEA:20908]
Member: dolichyl-phosphate beta-D-mannosyltransferase (EC 2.4.1.83). Genes: ENSCLAG00000009164.1 (A0A8C2VIB5), Dpm1 (A0A8C2W8U7)
  a di-trans,poly-cis-dolichyl phosphate + GDP-alpha-D-mannose = a di-trans,poly-cis-dolichyl beta-D-mannosyl phosphate + GDP [RHEA:21184]
Member: dolichyl-diphosphooligosaccharide--protein glycotransferase (EC 2.4.99.18). Genes: STT3B (A0A8C2VJD3), STT3A (A0A8C2W273)
  a di-trans,poly-cis-dolichyl diphosphooligosaccharide + L-asparaginyl-[protein] = N(4)-(oligosaccharide-(1->4)-N-acetyl-beta-D-glucosaminyl-(1->4)-N-acetyl-beta-D-glucosaminyl)-L-asparaginyl-[protein] + a di-trans,poly-cis-dolichyl diphosphate + H(+) [RHEA:22980]
Member: galactosylgalactosylxylosylprotein 3-beta-glucuronosyltransferase (EC 2.4.1.135). Genes: B3gat2 (A0A8C2UJ36), B3GAT3 (A0A8C2URW4), B3GAT1 (A0A8C2W1K5)
  3-O-(beta-D-galactosyl-(1->3)-beta-D-galactosyl-(1->4)-beta-D-xylosyl)-L-seryl-[protein] + UDP-alpha-D-glucuronate = 3-O-(beta-D-GlcA-(1->3)-beta-D-Gal-(1->3)-beta-D-Gal-(1->4)-beta-D-Xyl)-L-seryl-[protein] + UDP + H(+) [RHEA:24168]
Member: GDP-Man:Man1GlcNAc2-PP-dolichol alpha-1,3-mannosyltransferase (EC 2.4.1.132); GDP-Man:Man2GlcNAc2-PP-dolichol alpha-1,6-mannosyltransferase (EC 2.4.1.257). Genes: ALG2 (A0A8C2VG16)
  a beta-D-Man-(1->4)-beta-D-GlcNAc-(1->4)-alpha-D-GlcNAc-diphospho-di-trans,poly-cis-dolichol + GDP-alpha-D-mannose = an alpha-D-Man-(1->3)-beta-D-Man-(1->4)-beta-D-GlcNAc-(1->4)-alpha-D-GlcNAc-diphospho-di-trans,poly-cis-dolichol + GDP + H(+) [RHEA:29515]
  an alpha-D-Man-(1->3)-beta-D-Man-(1->4)-beta-D-GlcNAc-(1->4)-alpha-D-GlcNAc-diphospho-di-trans,poly-cis-dolichol + GDP-alpha-D-mannose = an alpha-D-Man-(1->3)-[alpha-D-Man-(1->6)]-beta-D-Man-(1->4)-beta-D-GlcNAc-(1->4)-alpha-D-GlcNAc-diphospho-di-trans,poly-cis-dolichol + GDP + H(+) [RHEA:29519]
  an alpha-D-Man-(1->6)-beta-D-Man-(1->4)-beta-D-GlcNAc-(1->4)-alpha-D-GlcNAc-diphospho-di-trans,poly-cis-dolichol + GDP-alpha-D-mannose = an alpha-D-Man-(1->3)-[alpha-D-Man-(1->6)]-beta-D-Man-(1->4)-beta-D-GlcNAc-(1->4)-alpha-D-GlcNAc-diphospho-di-trans,poly-cis-dolichol + GDP + H(+) [RHEA:79027]
  a beta-D-Man-(1->4)-beta-D-GlcNAc-(1->4)-alpha-D-GlcNAc-diphospho-di-trans,poly-cis-dolichol + GDP-alpha-D-mannose = an alpha-D-Man-(1->6)-beta-D-Man-(1->4)-beta-D-GlcNAc-(1->4)-alpha-D-GlcNAc-diphospho-di-trans,poly-cis-dolichol + GDP + H(+) [RHEA:79023]
Member: GDP-Man:Man3GlcNAc2-PP-dolichol alpha-1,2-mannosyltransferase (EC 2.4.1.131). Genes: ALG11 (A0A8C2V200)
  an alpha-D-Man-(1->3)-[alpha-D-Man-(1->6)]-beta-D-Man-(1->4)-beta-D-GlcNAc-(1->4)-alpha-D-GlcNAc-diphospho-di-trans,poly-cis-dolichol + 2 GDP-alpha-D-mannose = an alpha-D-Man-(1->2)-alpha-D-Man-(1->2)-alpha-D-Man-(1->3)-[alpha-D-Man-(1->6)]-beta-D-Man-(1->4)-beta-D-GlcNAc-(1->4)-alpha-D-GlcNAc-diphospho-di-trans,poly-cis-dolichol + 2 GDP + 2 H(+) [RHEA:29523]
Member: dolichyl-P-Man:Man5GlcNAc2-PP-dolichol alpha-1,3-mannosyltransferase (EC 2.4.1.258). Genes: ALG3 (A0A8C2YTS0)
  an alpha-D-Man-(1->2)-alpha-D-Man-(1->2)-alpha-D-Man-(1->3)-[alpha-D-Man-(1->6)]-beta-D-Man-(1->4)-beta-D-GlcNAc-(1->4)-alpha-D-GlcNAc-diphospho-di-trans,poly-cis-dolichol + a di-trans,poly-cis-dolichyl beta-D-mannosyl phosphate = an alpha-D-Man-(1->2)-alpha-D-Man-(1->2)-alpha-D-Man-(1->3)-[alpha-D-Man-(1->3)-alpha-D-Man-(1->6)]-beta-D-Man-(1->4)-beta-D-GlcNAc-(1->4)-alpha-D-GlcNAc-diphospho-di-trans,poly-cis-dolichol + a di-trans,poly-cis-dolichyl phosphate + H(+) [RHEA:29527]
Member: dolichyl-P-Man:Man7GlcNAc2-PP-dolichol alpha-1,6-mannosyltransferase (EC 2.4.1.260). Genes: ALG12 (A0A8C2YUP8)
  an alpha-D-Man-(1->2)-alpha-D-Man-(1->2)-alpha-D-Man-(1->3)-[alpha-D-Man-(1->2)-alpha-D-Man-(1->3)-alpha-D-Man-(1->6)]-beta-D-Man-(1->4)-beta-D-GlcNAc-(1->4)-alpha-D-GlcNAc-diphospho-di-trans,poly-cis-dolichol + a di-trans,poly-cis-dolichyl beta-D-mannosyl phosphate = an alpha-D-Man-(1->2)-alpha-D-Man-(1->2)-alpha-D-Man-(1->3)-[alpha-D-Man-(1->2)-alpha-D-Man-(1->3)-[alpha-D-Man-(1->6)]-alpha-D-Man-(1->6)]-beta-D-Man-(1->4)-beta-D-GlcNAc-(1->4)-alpha-D-GlcNAc-diphospho-di-trans,poly-cis-dolichol + a di-trans,poly-cis-dolichyl phosphate + H(+) [RHEA:29535]
Member: dolichyl-P-Glc:Man9GlcNAc2-PP-dolichol alpha-1,3-glucosyltransferase (EC 2.4.1.267). Genes: Alg6 (A0A8C2V173)
  an alpha-D-Man-(1->2)-alpha-D-Man-(1->2)-alpha-D-Man-(1->3)-[alpha-D-Man-(1->2)-alpha-D-Man-(1->3)-[alpha-D-Man-(1->2)-alpha-D-Man-(1->6)]-alpha-D-Man-(1->6)]-beta-D-Man-(1->4)-beta-D-GlcNAc-(1->4)-alpha-D-GlcNAc-diphospho-di-trans,poly-cis-dolichol + a di-trans,poly-cis-dolichyl beta-D-glucosyl phosphate = an alpha-D-Glc-(1->3)-alpha-D-Man-(1->2)-alpha-D-Man-(1->2)-alpha-D-Man-(1->3)-[alpha-D-Man-(1->2)-alpha-D-Man-(1->3)-[alpha-D-Man-(1->2)-alpha-D-Man-(1->6)]-alpha-D-Man-(1->6)]-beta-D-Man-(1->4)-beta-D-GlcNAc-(1->4)-alpha-D-GlcNAc-diphospho-di-trans,poly-cis-dolichol + a di-trans,poly-cis-dolichyl phosphate + H(+) [RHEA:30635]
Member: glucosylceramide beta-1,4-galactosyltransferase (EC 2.4.1.274). Genes: B4GALT5 (A0A8C2V8F4), B4GALT6 (A0A8C2W133)
  a beta-D-glucosyl-(1<->1')-N-acylsphing-4-enine + UDP-alpha-D-galactose = a beta-D-Gal-(1->4)-beta-D-Glc-(1<->1)-Cer(d18:1(4E)) + UDP + H(+) [RHEA:31495]
Member: protein O-mannose beta-1,4-N-acetylglucosaminyltransferase (EC 2.4.1.312). Genes: POMGNT2 (A0A8C2WAU4)
  3-O-(alpha-D-mannosyl)-L-threonyl-[protein] + UDP-N-acetyl-alpha-D-glucosamine = 3-O-(N-acetyl-beta-D-glucosaminyl-(1->4)-alpha-D-mannosyl)-L-threonyl-[protein] + UDP + H(+) [RHEA:37663]
Member. Genes: B4GAT1 (A0A8C2YUE3)
  3-O-[beta-D-Xyl-(1->4)-Rib-ol-P-Rib-ol-P-3-beta-D-GalNAc-(1->3)-beta-D-GlcNAc-(1->4)-(O-6-P-alpha-D-Man)]-Thr-[protein] + UDP-alpha-D-glucuronate = 3-O-[beta-D-GlcA-(1->3)-beta-D-Xyl-(1->4)-Rib-ol-P-Rib-ol-P-3-beta-D-GalNAc-(1->3)-beta-D-GlcNAc-(1->4)-(O-6-P-alpha-D-Man)]-Thr-[protein] + UDP + H(+) [RHEA:46860]
Member. Genes: FUT2 (A0A8C2V2Q0)
  a ganglioside GM1 + GDP-beta-L-fucose = a ganglioside Fuc-GM1 + GDP + H(+) [RHEA:48292]
Member: type 2 galactoside alpha-(1,2)-fucosyltransferase (EC 2.4.1.344); type 1 galactoside alpha-(1,2)-fucosyltransferase (EC 2.4.1.69). Genes: FUT1 (A0A8C2VEK6)
  a ganglioside GM1 + GDP-beta-L-fucose = a ganglioside Fuc-GM1 + GDP + H(+) [RHEA:48292]
  beta-D-galactosyl-(1->3)-N-acetyl-D-galactosamine + GDP-beta-L-fucose = alpha-L-fucosyl-(1->2)-beta-D-galactosyl-(1->3)-N-acetyl-D-galactosamine + GDP + H(+) [RHEA:62964]
  a neolactoside nLc4Cer(d18:1(4E)) + GDP-beta-L-fucose = a neolactoside IV(2)-alpha-Fuc-nLc4Cer(d18:1(4E)) + GDP + H(+) [RHEA:48304]
  a beta-D-galactosyl-(1->4)-N-acetyl-beta-D-glucosaminyl derivative + GDP-beta-L-fucose = an alpha-L-Fuc-(1->2)-beta-D-Gal-(1->4)-beta-D-GlcNAc derivative + GDP + H(+) [RHEA:50668]
  a ganglioside GA1 + GDP-beta-L-fucose = a ganglioside Fuc-GA1 + GDP + H(+) [RHEA:48320]
  a beta-D-Gal-(1->3)-beta-D-GlcNAc-(1->3)-beta-D-Gal-(1->4)-beta-D-Glc-(1<->1')-Cer(d18:1(4E)) + GDP-beta-L-fucose = alpha-L-fucosyl-(1->2)- beta-D-galactosyl-(1->3)-N-acetyl-beta-D-glucosaminyl-(1->3)-beta-D-galactosyl-(1->4)-beta-D-glucosyl-(1<->1')-N-acylsphing-4-enine + GDP + H(+) [RHEA:32175]
Member: protein O-GlcNAc transferase (EC 2.4.1.255). Genes: OGT (A0A8C2V3L9)
  L-seryl-[protein] + UDP-N-acetyl-alpha-D-glucosamine = 3-O-(N-acetyl-beta-D-glucosaminyl)-L-seryl-[protein] + UDP + H(+) [RHEA:48904]
  L-threonyl-[protein] + UDP-N-acetyl-alpha-D-glucosamine = 3-O-(N-acetyl-beta-D-glucosaminyl)-L-threonyl-[protein] + UDP + H(+) [RHEA:48908]
Member: polypeptide N-acetylgalactosaminyltransferase (EC 2.4.1.41). Genes: GALNT6 (A0A8C2UL26), GALNT5 (A0A8C2UU60), GALNT3 (A0A8C2UZQ0), GALNT17 (A0A8C2V417), GALNT2 (A0A8C2V6B4), GALNT15 (A0A8C2VED8), GALNT7 (A0A8C2VQC6), GALNT12 (A0A8C2W0W9), GALNTL6 (A0A8C2W1F4), GALNT4 (A0A8C2W545), GALNT14 (A0A8C2W9G2), GALNT9 (A0A8C2WBX3), GALNT16 (A0A8C2YLQ4), GALNT10 (A0A8C2YS62)
  L-threonyl-[protein] + UDP-N-acetyl-alpha-D-galactosamine = a 3-O-[N-acetyl-alpha-D-galactosaminyl]-L-threonyl-[protein] + UDP + H(+) [RHEA:52424]
  L-seryl-[protein] + UDP-N-acetyl-alpha-D-galactosamine = a 3-O-[N-acetyl-alpha-D-galactosaminyl]-L-seryl-[protein] + UDP + H(+) [RHEA:23956]
Member: ditrans,polycis-polyprenyl diphosphate synthase [(2E,6E)-farnesyl diphosphate specific] (EC 2.5.1.87). Genes: NUS1 (A0A8C2VMH3)
  n isopentenyl diphosphate + (2E,6E)-farnesyl diphosphate = a di-trans,poly-cis-polyprenyl diphosphate + n diphosphate [RHEA:53008]
Member: dolichyl-phosphate-mannose--protein mannosyltransferase (EC 2.4.1.109). Genes: POMT1 (A0A8C2V469)
  a di-trans,poly-cis-dolichyl beta-D-mannosyl phosphate + L-threonyl-[protein] = 3-O-(alpha-D-mannosyl)-L-threonyl-[protein] + a di-trans,poly-cis-dolichyl phosphate + H(+) [RHEA:53396]
  a di-trans,poly-cis-dolichyl beta-D-mannosyl phosphate + L-seryl-[protein] = 3-O-(alpha-D-mannosyl)-L-seryl-[protein] + a di-trans,poly-cis-dolichyl phosphate + H(+) [RHEA:17377]
Member: D-ribitol-5-phosphate cytidylyltransferase (EC 2.7.7.40). Genes: CRPPA (A0A8C2YNH1)
  D-ribulose 5-phosphate + CTP + H(+) = CDP-D-ribulose + diphosphate [RHEA:53612]
  D-ribitol 5-phosphate + CTP + H(+) = CDP-L-ribitol + diphosphate [RHEA:12456]
  D-ribose 5-phosphate + CTP + H(+) = CDP-D-ribose + diphosphate [RHEA:53872]
Member. Genes: POMGNT1 (A0A8C2V2U9)
  3-O-(alpha-D-mannosyl)-L-threonyl-[protein] + UDP-N-acetyl-alpha-D-glucosamine = 3-O-(N-acetyl-beta-D-glucosaminyl-(1->2)-alpha-D-mannosyl)-L-threonyl-[protein] + UDP + H(+) [RHEA:54128]
Member. Genes: FUT7 (A0A8C2VYL7)
  an N-acetyl-alpha-neuraminyl-(2->3)-beta-D-galactosyl-(1->4)-N-acetyl-beta-D-glucosaminyl derivative + GDP-beta-L-fucose = an alpha-Neu5Ac-(2->3)-beta-D-Gal-(1->4)-[alpha-L-Fuc-(1->3)]-beta-D-GlcNAc derivative + GDP + H(+) [RHEA:56076]
Member: 4-galactosyl-N-acetylglucosaminide 3-alpha-L-fucosyltransferase (EC 2.4.1.152). Genes: FUT9 (A0A8C2W3D2)
  an N-acetyl-alpha-neuraminyl-(2->3)-beta-D-galactosyl-(1->4)-N-acetyl-beta-D-glucosaminyl derivative + GDP-beta-L-fucose = an alpha-Neu5Ac-(2->3)-beta-D-Gal-(1->4)-[alpha-L-Fuc-(1->3)]-beta-D-GlcNAc derivative + GDP + H(+) [RHEA:56076]
  a beta-D-galactosyl-(1->4)-N-acetyl-beta-D-glucosaminyl derivative + GDP-beta-L-fucose = a beta-D-galactosyl-(1->4)-[alpha-L-fucosyl-(1->3)]-N-acetyl-beta-D-glucosaminyl derivative + GDP + H(+) [RHEA:14257]
  an alpha-Neu5Ac-(2->3)-beta-D-Gal-(1->4)-beta-D-GlcNAc-(1->3)-beta-D-Gal-(1->4)-beta-D-GlcNAc derivative + GDP-beta-L-fucose = an alpha-Neu5Ac-(2->3)-beta-D-Gal-(1->4)-beta-D-GlcNAc-(1->3)-beta-D-Gal-(1->4)-[alpha-L-Fuc-(1->3)]-beta-D-GlcNAc derivative + GDP + H(+) [RHEA:68044]
  a neolactoside nLc4Cer + GDP-beta-L-fucose = a neolactoside III(3)-alpha-Fuc-nLc4Cer + GDP + H(+) [RHEA:48376]
  alpha-D-galactosyl-(1->3)-beta-D-galactosyl-(1->4)-N-acetyl-beta-D-glucosaminyl-(1->3)-beta-D-galactosyl-(1->4)-beta-D-glucosyl-(1<->1')-ceramide + GDP-beta-L-fucose = a neolactoside IV(3)-alpha-Gal,III(3)-alpha-Fuc-nLc4Cer + GDP + H(+) [RHEA:48380]
  beta-D-Gal-(1->4)-beta-D-GlcNAc-(1->3)-beta-D-Gal-(1->4)-D-Glc + GDP-beta-L-fucose = beta-D-Gal-(1->4)-[alpha-L-Fuc-(1->3)]-beta-D-GlcNAc-(1->3)-beta-D-Gal-(1->4)-D-Glc + GDP + H(+) [RHEA:77187]
  an alpha-L-Fuc-(1->2)-beta-D-Gal-(1->4)-beta-D-GlcNAc derivative + GDP-beta-L-fucose = an alpha-L-Fuc-(1->2)-beta-D-Gal-(1->4)-[alpha-L-Fuc-(1->3)]-beta-D-GlcNAc derivative + GDP + H(+) [RHEA:77191]
  alpha-N-glycoloylneuraminosyl-(2->3)-beta-D-galactosyl-(1->4)-N-acetyl-beta-D-glucosaminyl-(1->3)-beta-D-galactosyl-(1->4)-N-acetyl-beta-D-glucosaminyl-(1->3)-beta-D-galactosyl-(1->4)-beta-D-glucosyl-(1<->1')-ceramide + GDP-beta-L-fucose = alpha-N-glycoloylneuraminosyl-(2->3)-beta-D-galactosyl-(1->4)-N-acetyl-beta-D-glucosaminyl-(1->3)-beta-D-galactosyl-(1->4)-[alpha-L-fucosyl-(1->3)]-N-acetyl-beta-D-glucosaminyl-(1->3)-beta-D-galactosyl-(1->4)-beta-D-glucosyl-(1<->1')-ceramide + GDP + H(+) [RHEA:48388]
Member: 4-galactosyl-N-acetylglucosaminide 3-alpha-L-fucosyltransferase (EC 2.4.1.152). Genes: Piwil4 (A0A8C2UJD1)
  an N-acetyl-alpha-neuraminyl-(2->3)-beta-D-galactosyl-(1->4)-N-acetyl-beta-D-glucosaminyl derivative + GDP-beta-L-fucose = an alpha-Neu5Ac-(2->3)-beta-D-Gal-(1->4)-[alpha-L-Fuc-(1->3)]-beta-D-GlcNAc derivative + GDP + H(+) [RHEA:56076]
  a beta-D-galactosyl-(1->4)-N-acetyl-beta-D-glucosaminyl derivative + GDP-beta-L-fucose = a beta-D-galactosyl-(1->4)-[alpha-L-fucosyl-(1->3)]-N-acetyl-beta-D-glucosaminyl derivative + GDP + H(+) [RHEA:14257]
  an alpha-Neu5Ac-(2->3)-beta-D-Gal-(1->4)-beta-D-GlcNAc-(1->3)-beta-D-Gal-(1->4)-beta-D-GlcNAc derivative + GDP-beta-L-fucose = an alpha-Neu5Ac-(2->3)-beta-D-Gal-(1->4)-beta-D-GlcNAc-(1->3)-beta-D-Gal-(1->4)-[alpha-L-Fuc-(1->3)]-beta-D-GlcNAc derivative + GDP + H(+) [RHEA:68044]
  an alpha-Neu5Ac-(2->3)-beta-D-Gal-(1->4)-beta-D-GlcNAc6S derivative + GDP-beta-L-fucose = an alpha-Neu5Ac-(2->3)-beta-D-Gal-(1->4)-[alpha-L-Fuc-(1->3)]-beta-D-GlcNAc6S derivative + GDP + H(+) [RHEA:62004]
Member: EGF-domain serine glucosyltransferase (EC 2.4.1.376); EGF-domain serine xylosyltransferase (EC 2.4.2.63). Genes: POGLUT2 (A0A8C2UP72), POGLUT3 (A0A8C2VRZ7)
  L-seryl-[EGF-like domain protein] + UDP-alpha-D-glucose = 3-O-(beta-D-glucosyl)-L-seryl-[EGF-like domain protein] + UDP + H(+) [RHEA:58116]
  L-seryl-[EGF-like domain protein] + UDP-alpha-D-xylose = 3-O-(beta-D-xylosyl)-L-seryl-[EGF-like domain protein] + UDP + H(+) [RHEA:62016]
Member. Genes: UGGT1 (A0A8C2UXN0), UGGT2 (A0A8C2V306)
  N(4)-(alpha-D-Man-(1->2)-alpha-D-Man-(1->2)-alpha-D-Man-(1->3)-[alpha-D-Man-(1->2)-alpha-D-Man-(1->3)-[alpha-D-Man-(1->2)-alpha-D-Man-(1->6)]-alpha-D-Man-(1->6)]-beta-D-Man-(1->4)-beta-D-GlcNAc-(1->4)-beta-D-GlcNAc)-L-asparaginyl-[protein] (N-glucan mannose isomer 9A1,2,3B1,2,3) + UDP-alpha-D-glucose = N(4)-(alpha-D-Glc-(1->3)-alpha-D-Man-(1->2)-alpha-D-Man-(1->2)-alpha-D-Man-(1->3)-[alpha-D-Man-(1->2)-alpha-D-Man-(1->3)-[alpha-D-Man-(1->2)-alpha-D-Man-(1->6)]-alpha-D-Man-(1->6)]-beta-D-Man-(1->4)-beta-D-GlcNAc-(1->4)-beta-D-GlcNAc)-L-asparaginyl-[protein] + UDP + H(+) [RHEA:61304]
Member: EGF-domain serine xylosyltransferase (EC 2.4.2.63); EGF-domain serine glucosyltransferase (EC 2.4.1.376). Genes: POGLUT2 (A0A8C2ULH5)
  L-seryl-[EGF-like domain protein] + UDP-alpha-D-xylose = 3-O-(beta-D-xylosyl)-L-seryl-[EGF-like domain protein] + UDP + H(+) [RHEA:62016]
  L-seryl-[EGF-like domain protein] + UDP-alpha-D-glucose = 3-O-(beta-D-glucosyl)-L-seryl-[EGF-like domain protein] + UDP + H(+) [RHEA:58116]
Member: peptide-O-fucosyltransferase (EC 2.4.1.221). Genes: FUT10 (A0A8C2UKA7), POFUT2 (A0A8C2W1Q5), POFUT1 (A0A8C2W4N2)
  L-seryl-[protein] + GDP-beta-L-fucose = 3-O-(alpha-L-fucosyl)-L-seryl-[protein] + GDP + H(+) [RHEA:63644]
  L-threonyl-[protein] + GDP-beta-L-fucose = 3-O-(alpha-L-fucosyl)-L-threonyl-[protein] + GDP + H(+) [RHEA:70491]
Member: peptide-O-fucosyltransferase (EC 2.4.1.221). Genes: FUT10 (A0A8C2UN26), FUT11 (A0A8C2VFB2)
  L-threonyl-[protein] + GDP-beta-L-fucose = 3-O-(alpha-L-fucosyl)-L-threonyl-[protein] + GDP + H(+) [RHEA:70491]
  L-seryl-[protein] + GDP-beta-L-fucose = 3-O-(alpha-L-fucosyl)-L-seryl-[protein] + GDP + H(+) [RHEA:63644]
Member: polyprenal reductase (EC 1.3.1.94); 3-oxo-5alpha-steroid 4-dehydrogenase (NADP(+)) (EC 1.3.1.22). Genes: SRD5A3 (A0A8C2VU48)
  a di-trans,poly-cis-dolichal + NADP(+) = a di-trans,poly-cis-polyprenal + NADPH + H(+) [RHEA:80727]
  a 3-oxo-5alpha-steroid + NADP(+) = a 3-oxo-Delta(4)-steroid + NADPH + H(+) [RHEA:54384]
  androst-4-ene-3,17-dione + NADPH + H(+) = 5alpha-androstan-3,17-dione + NADP(+) [RHEA:50816]
  17beta-hydroxy-5alpha-androstan-3-one + NADP(+) = testosterone + NADPH + H(+) [RHEA:50820]
Other members. Genes: MAGT1 (A0A8C2UGP4), TMTC1 (A0A8C2UK91), TUSC3 (A0A8C2UMZ3), GALNT11 (A0A8C2UNL4), OSTC (A0A8C2UU34), POMT1 (A0A8C2UZ58), TMTC4 (A0A8C2UZU2), TMTC3 (A0A8C2V532), TMTC2 (A0A8C2V9P3), DPM2 (A0A8C2VBS1), DAD1 (A0A8C2VLG1), POGLUT1 (A0A8C2VNT3), DDOST (A0A8C2VPX0), ALG9 (A0A8C2VSF1), Galnt1 (A0A8C2VUU2), ALG8 (A0A8C2VWT1), RPN2 (A0A8C2VZ04), RPN1 (A0A8C2W118), GALNT18 (A0A8C2W8F6), DPM3 (A0A8C2YKN9), GALNT13 (A0A8C2YKS5), ENSCLAG00000006732.1 (A0A8C2YMK2)
